Pyruvate fermentation to lactate in Corynespora cassiicola Philippines

Class: Fermentation. Proteins placed by automatic annotation (unreviewed entries).

Sub-pathway: (S)-lactate from pyruvate
Step 1 of 1: L-lactate dehydrogenase (EC 1.1.1.27). Genes: BS50DRAFT_56885 (A0A2T2NIV0)
  (S)-lactate + NAD(+) = pyruvate + NADH + H(+) [RHEA:23444]
